Organism: Tripterygium wilfordii
Source: MapMan bin assignment (PLAZA 5.0)

Genes assigned to this bin (4):
TWI53G1091, TWI74G0046, TWI39G1062, TWI77G0861

MapMan bin: RNA processing > mRNA silencing > miRNA pathway > pri-miRNA recruitment factor (STV1)
Identifier: 16.9.2.3
Parent bin: RNA processing > mRNA silencing > miRNA pathway
